Thiamine diphosphate biosynthesis in Salegentibacter agarivorans

Class: Cofactor biosynthesis. Proteins placed by automatic annotation (unreviewed entries).

Sub-pathway: thiamine diphosphate from thiamine phosphate
Step 1 of 1: thiamine-phosphate kinase (EC 2.7.4.16). Genes: thiL (SAMN04488033_12122, A0A1I2NM45)
  thiamine phosphate + ATP = thiamine diphosphate + ADP [RHEA:15913]
